Wybutosine-tRNA(Phe) biosynthesis in Penicillium brasilianum

Class: tRNA modification. Proteins placed by automatic annotation (unreviewed entries).

Member: tRNA 4-demethylwyosine synthase (AdoMet-dependent) (EC 4.1.3.44). Genes: PMG11_06632 (A0A0F7TMJ6)
  N(1)-methylguanosine(37) in tRNA(Phe) + pyruvate + S-adenosyl-L-methionine = 4-demethylwyosine(37) in tRNA(Phe) + 5'-deoxyadenosine + L-methionine + CO2 + H2O [RHEA:36347]
